Clusters of the STRING functional association network
Organism: Streptomyces griseus

3-hydroxyacyl-CoA dehydrogenase, C-terminal, and Thiolase, conserved site: fadJ_2, paaJ_1, paaH_1, fadB2_2, GCA_001715295_01631, echA8_1, GCA_001715295_01691, fadB2_4, GCA_001715295_01951, echA8_2, fadB2_1, thlA_1
Thiolase, conserved site, and 3-hydroxyacyl-CoA dehydrogenase, C-terminal: fadJ_2, paaJ_1, GCA_001715295_01631, fadB2_4, thlA_1
Enoyl-CoA hydratase/isomerase, conserved site, and 3-hydroxyacyl-CoA dehydrogenase, C-terminal: paaH_1, fadB2_2, GCA_001715295_01691, GCA_001715295_01951, echA8_2
Mixed, incl. Fatty acid synthase complex, and Thiolase: GCA_001715295_04432, GCA_001715295_05849, fadI, fabG_20, GCA_001715295_05852
Lipid oxidation, and Oxalate metabolic process: GCA_001715295_00826, frc_2, GCA_001715295_00828, fadA_1, fadJ_1
Catalase, clade 3, and N-terminal half of MaoC dehydratase: poxB, bca_1, bca_2, GCA_001715295_02343, GCA_001715295_02344
Mixed, incl. Methylcrotonoyl-CoA carboxylase beta chain MCCB/AccD1-like, and Terpene catabolic process: acnR_1, caiD_2, fadD_2, GCA_001715295_02452, accD5_2, GCA_001715295_02455, GCA_001715295_02456
Mixed, incl. Ribosomal L28 family, and Ribosomal protein S18: GCA_001715295_00175, rpsR1, rpmG2_2, rpmB_2, GCA_001715295_00181
Mixed, incl. Methylmalonyl-CoA mutase, C-terminal, and MaoC like domain: GCA_001715295_00604, psd, GCA_001715295_00606, GCA_001715295_00607, mcl1, scpA_2, adhT_1, GCA_001715295_00611, GCA_001715295_00612, GCA_001715295_01626
Mixed, incl. Methylmalonyl-CoA mutase, C-terminal, and MaoC like domain: GCA_001715295_00606, GCA_001715295_00607, mcl1, scpA_2, adhT_1
Mixed, incl. acetyl-CoA carboxylase complex, and Biotin-binding site: BF14_007900, mmdA2, birA, accD5_1, GCA_001715295_02099, GCA_001715295_02100, maf, accC, GCA_001715295_03114, accD5_3, GCA_001715295_03118, GCA_001715295_03119, GCA_001715295_03120, kstR2_4, GCA_001715295_04177, accA1_1, yngG, GCA_001715295_04180, GCA_001715295_04181, GCA_001715295_04182, BF14_022410, glmS_1
Mixed, incl. acetyl-CoA carboxylase complex, and Nucleotide diphosphatase activity: BF14_007900, mmdA2, birA, accD5_1, GCA_001715295_02099, GCA_001715295_02100, maf, accC, GCA_001715295_03114, accD5_3, GCA_001715295_03118, GCA_001715295_03119, GCA_001715295_03120
Mixed, incl. Nucleotide diphosphatase activity, and propionyl-CoA carboxylase activity: birA, accD5_1, GCA_001715295_02099, GCA_001715295_02100, maf, accC
Carboxyl transferase domain, and Fatty acid transmembrane transporter activity: GCA_001715295_03114, accD5_3, GCA_001715295_03118, GCA_001715295_03119, GCA_001715295_03120
Mixed, incl. Methylcrotonoyl-CoA carboxylase beta chain MCCB/AccD1-like, and HMGL-like: kstR2_4, GCA_001715295_04177, accA1_1, yngG, GCA_001715295_04180
Mixed, incl. Phenylacetate catabolic process, and Toxin biosynthetic process: hmp_1, GCA_001715295_02941, GCA_001715295_02942, GCA_001715295_02943, paaA, GCA_001715295_02945, GCA_001715295_02946, trmH, xylC_1, kstR2_1, paaK_2
Phenylacetic acid catabolic protein, and Oxidoreductase FAD/NAD(P)-binding: hmp_1, GCA_001715295_02941, GCA_001715295_02942, GCA_001715295_02943, paaA
Mixed, incl. 3-demethylubiquinol-n 3-O-methyltransferase activity, and Cupin 2, conserved barrel: GCA_001715295_01190, qorA_4, GCA_001715295_01192, GCA_001715295_01193, GCA_001715295_01194, GCA_001715295_01195, GCA_001715295_01196, GCA_001715295_01518, GCA_001715295_01519, GCA_001715295_01520, immR, GCA_001715295_04870, GCA_001715295_04871, gabD1, GCA_001715295_05211, GCA_001715295_05577
Mixed, incl. Quinone oxidoreductase/zeta-crystallin, conserved site, and Acyl-CoA dehydrogenase, C-terminal domain: GCA_001715295_01190, qorA_4, GCA_001715295_01192, GCA_001715295_01193, gabD1
L28p-like, and Zinc-binding ribosomal protein: rpmF, rpmB_1, rpmE, rpmG2_1, rpmH, rpsT
Mixed, incl. 3-demethylubiquinol-n 3-O-methyltransferase activity, and AraC-like ligand binding domain: GCA_001715295_01518, GCA_001715295_01519, GCA_001715295_01520, immR, GCA_001715295_04870, GCA_001715295_04871
Mixed, incl. Rhomboid family, and Prohibitin homologues: GCA_001715295_02015, GCA_001715295_02016, GCA_001715295_02204, GCA_001715295_02205, GCA_001715295_02206, GCA_001715295_02405, GCA_001715295_02923, ftsH, GCA_001715295_03458, cbiO_1, GCA_001715295_03460, qmcA_2, yfcA_1, qmcA_1, gluP_2, pimB_3, GCA_001715295_03681, GCA_001715295_03682, GCA_001715295_03683, GCA_001715295_03684, BF14_025770, GCA_001715295_03686, BF14_025760, GCA_001715295_04219, GCA_001715295_04220, GCA_001715295_05592, GCA_001715295_05593, GCA_001715295_05594, GCA_001715295_05861
Mixed, incl. Prohibitin homologues, and Rhomboid family: GCA_001715295_02015, GCA_001715295_02016, GCA_001715295_02923, ftsH, GCA_001715295_03458, cbiO_1, GCA_001715295_03460, qmcA_2, yfcA_1, qmcA_1, gluP_2, GCA_001715295_04219, GCA_001715295_04220, GCA_001715295_05592, GCA_001715295_05593, GCA_001715295_05594, GCA_001715295_05861
Mixed, incl. Rhomboid family, and Prohibitin homologues: GCA_001715295_02015, GCA_001715295_02016, GCA_001715295_02923, ftsH, qmcA_1, gluP_2, GCA_001715295_04219, GCA_001715295_04220, GCA_001715295_05592, GCA_001715295_05593, GCA_001715295_05594, GCA_001715295_05861
Rhomboid family, and Stomatin/HflK family: GCA_001715295_02923, ftsH, qmcA_1, gluP_2, GCA_001715295_05594, GCA_001715295_05861
Mixed, incl. Stomatin/HflK family, and Transmembrane protein TauE-like: GCA_001715295_03458, cbiO_1, GCA_001715295_03460, qmcA_2, yfcA_1
Mixed, incl. NlpC/P60 family, and Lrp/AsnC ligand binding domain: GCA_001715295_02204, GCA_001715295_02205, GCA_001715295_02206, GCA_001715295_02405, pimB_3, GCA_001715295_03681, GCA_001715295_03682, GCA_001715295_03683, GCA_001715295_03684, BF14_025770, GCA_001715295_03686, BF14_025760
Mixed, incl. Lrp/AsnC ligand binding domain, and Rhomboid family: GCA_001715295_03682, GCA_001715295_03683, GCA_001715295_03684, BF14_025770, GCA_001715295_03686, BF14_025760
Mixed, incl. glutaminyl-tRNA synthase (glutamine-hydrolyzing) activity, and LOG family: ydaF_1, mmpL8_1, plcN_1, arsB, gatB, GCA_001715295_01560, gatA_1, gatC, cph2_1, ligA_1, GCA_001715295_01566, yvdD_1, GCA_001715295_01568
glutaminyl-tRNAGln biosynthesis via transamidation, and Amidase: gatB, GCA_001715295_01560, gatA_1, gatC, cph2_1
Mixed, incl. Ribonucleoside-diphosphate reductase activity, and DNA replication, removal of RNA primer: nrdR, nrdE, GCA_001715295_00060, GCA_001715295_00061, GCA_001715295_00062, rnhB, GCA_001715295_01046, GCA_001715295_01047, GCA_001715295_01048, GCA_001715295_01112, GCA_001715295_01706, dasR, GCA_001715295_01864, GCA_001715295_01865, GCA_001715295_01866, nrdA, nrdB, upp, GCA_001715295_04071, mutM_2, GCA_001715295_04073, gabP_3, bioY2, GCA_001715295_04343, GCA_001715295_04923, GCA_001715295_04924, GCA_001715295_05250, fabG_15
Mixed, incl. Ribonucleoside-diphosphate reductase activity, and DNA replication, removal of RNA primer: nrdR, nrdE, GCA_001715295_00060, GCA_001715295_00061, GCA_001715295_00062, rnhB, GCA_001715295_01706, dasR, GCA_001715295_01864, GCA_001715295_01865, GCA_001715295_01866, nrdA, nrdB, GCA_001715295_04343, GCA_001715295_04924, GCA_001715295_05250, fabG_15
Mixed, incl. Ribonucleoside-diphosphate reductase activity, and Repressor: nrdR, nrdE, GCA_001715295_01706, dasR, GCA_001715295_01864, GCA_001715295_01865, GCA_001715295_01866, nrdA, nrdB, GCA_001715295_04343, GCA_001715295_04924
Mixed, incl. Ribonucleoside-diphosphate reductase activity, and Sodium:solute symporter family: dasR, GCA_001715295_01864, GCA_001715295_01865, GCA_001715295_01866, nrdA, nrdB
Ribonucleoside-diphosphate reductase activity, and cob(I)yrinic acid a,c-diamide adenosyltransferase activity: nrdR, nrdE, GCA_001715295_01706, GCA_001715295_04343, GCA_001715295_04924
Mixed, incl. DNA replication, removal of RNA primer, and Phosphoglycerate mutase activity: GCA_001715295_00060, GCA_001715295_00061, GCA_001715295_00062, rnhB, GCA_001715295_05250, fabG_15
Mixed, incl. Uracil phosphoribosyltransferase activity, and DNA glycosylase/AP lyase, zinc finger domain, DNA-binding site: GCA_001715295_01112, upp, mutM_2, GCA_001715295_04073, gabP_3, bioY2
Mostly uncharacterized, incl. LytR_cpsA_psr family, and Transcription factor WhiB: GCA_001715295_00084, GCA_001715295_00109, GCA_001715295_00112, GCA_001715295_00113, GCA_001715295_00356, GCA_001715295_00629, whmD, nucS, whiB, pdtaS, GCA_001715295_01889, GCA_001715295_01890, ylbL_2, GCA_001715295_01892, GCA_001715295_01894, GCA_001715295_01896, GCA_001715295_01940, GCA_001715295_01941, GCA_001715295_01942, mrp, wblI, GCA_001715295_02088, GCA_001715295_02461, GCA_001715295_02491, GCA_001715295_02701, GCA_001715295_02702, GCA_001715295_02703, GCA_001715295_02704, GCA_001715295_02705, lsr2_2, pepPI_1, GCA_001715295_02888, GCA_001715295_03189, yqeY, pdtaR, pepN_5, lipB, lipA, GCA_001715295_03732, GCA_001715295_03733, GCA_001715295_03821, GCA_001715295_03907, GCA_001715295_04326, GCA_001715295_04342, GCA_001715295_04525, wblE2, GCA_001715295_05595, GCA_001715295_05596, GCA_001715295_05659, GCA_001715295_05660, whiB-4, GCA_001715295_05665, GCA_001715295_05667, ywtF_2, GCA_001715295_05670, yvhJ_2, hyaD, ywtF_1
Mostly uncharacterized, incl. Transcription factor WhiB, and Lipoic acid metabolism: GCA_001715295_00084, GCA_001715295_00109, GCA_001715295_00112, GCA_001715295_00113, GCA_001715295_00356, whmD, nucS, whiB, pdtaS, GCA_001715295_01889, GCA_001715295_01890, wblI, GCA_001715295_02088, GCA_001715295_02491, GCA_001715295_02701, GCA_001715295_02702, GCA_001715295_02703, GCA_001715295_02704, GCA_001715295_02705, lsr2_2, pepPI_1, GCA_001715295_02888, GCA_001715295_03189, yqeY, pdtaR, pepN_5, lipB, lipA, GCA_001715295_03732, GCA_001715295_03733, GCA_001715295_03907, GCA_001715295_04326, GCA_001715295_04342, GCA_001715295_04525, wblE2
Mixed, incl. Transcription factor WhiB, and Lipoic acid metabolism: GCA_001715295_00084, GCA_001715295_00109, GCA_001715295_00112, GCA_001715295_00113, GCA_001715295_00356, whmD, nucS, whiB, pdtaS, GCA_001715295_01889, GCA_001715295_01890, wblI, GCA_001715295_02088, GCA_001715295_02491, pepPI_1, GCA_001715295_02888, GCA_001715295_03189, yqeY, pdtaR, pepN_5, lipB, lipA, GCA_001715295_03732, GCA_001715295_03733, GCA_001715295_03907, GCA_001715295_04326, GCA_001715295_04342, GCA_001715295_04525, wblE2
